A KEGG organism pathway
Organism: Buceros rhinoceros silvestris (rhinoceros hornbill) (Eukaryotes > Animals > Birds > other Telluraves)
The steps and any description are KEGG's general ones. This genome's genes are matched to them by orthology.

Reaction sequence 1:
(1) Dolichyl phosphate => N-Acetyl-D-glucosaminyldiphosphodolichol. UDP-N-acetyl-alpha-D-glucosamine + Dolichyl phosphate <=> UMP + N-Acetyl-D-glucosaminyldiphosphodolichol (R05969, EC 2.7.8.15). Catalysed by UDP-N-acetylglucosamine--dolichyl-phosphate N-acetylglucosaminephosphotransferase: DPAGT1 (104489565).
(2) N-Acetyl-D-glucosaminyldiphosphodolichol => N,N'-Chitobiosyldiphosphodolichol. UDP-N-acetyl-D-glucosamine + N-Acetyl-D-glucosaminyldiphosphodolichol <=> UDP + N,N'-Chitobiosyldiphosphodolichol (R05970, EC 2.4.1.141). Catalysed by beta-1,4-N-acetylglucosaminyltransferase: ALG13 (104495791); beta-1,4-N-acetylglucosaminyltransferase: ALG14 (104493499).
(3) N,N'-Chitobiosyldiphosphodolichol => (GlcNAc)2 (Man)1 (PP-Dol)1. GDP-D-mannose + N,N'-Chitobiosyldiphosphodolichol <=> GDP + G00003 (R05972, EC 2.4.1.142). Catalysed by beta-1,4-mannosyltransferase: ALG1 (104493725).
(4) (GlcNAc)2 (Man)1 (PP-Dol)1 => (GlcNAc)2 (Man)2 (PP-Dol)1. GDP-D-mannose + G00003 <=> GDP + G00004 (R05973, EC 2.4.1.132). Catalysed by alpha-1,3/alpha-1,6-mannosyltransferase: ALG2 (104490288).
(5) (GlcNAc)2 (Man)2 (PP-Dol)1 => (GlcNAc)2 (Man)3 (PP-Dol)1. GDP-D-mannose + G00004 <=> GDP + G00005 (R06238, EC 2.4.1.257). Catalysed by alpha-1,3/alpha-1,6-mannosyltransferase: ALG2.
(6) (GlcNAc)2 (Man)3 (PP-Dol)1 => (GlcNAc)2 (Man)4 (PP-Dol)1. G00005 + GDP-D-mannose <=> G10526 + GDP (R06127, EC 2.4.1.131). Catalysed by alpha-1,2-mannosyltransferase: ALG11 (104495475).
(7) (GlcNAc)2 (Man)4 (PP-Dol)1 => (GlcNAc)2 (Man)5 (PP-Dol)1. G10526 + GDP-D-mannose <=> G00006 + GDP (R06128, EC 2.4.1.131). Catalysed by alpha-1,2-mannosyltransferase: ALG11.
(8) (GlcNAc)2 (Man)5 (PP-Dol)1 => (GlcNAc)2 (Man)6 (PP-Dol)1. Dolichyl phosphate D-mannose + G00006 <=> Dolichyl phosphate + G10595 (R06258, EC 2.4.1.258). Catalysed by alpha-1,3-mannosyltransferase: ALG3 (104492955).
(9) (GlcNAc)2 (Man)6 (PP-Dol)1 => (GlcNAc)2 (Man)7 (PP-Dol)1. Dolichyl phosphate D-mannose + G10595 <=> Dolichyl phosphate + G10596 (R06259, EC 2.4.1.259). Catalysed by alpha-1,2-mannosyltransferase: ALG9 (104501943).
(10) (GlcNAc)2 (Man)7 (PP-Dol)1 => (GlcNAc)2 (Man)8 (PP-Dol)1. Dolichyl phosphate D-mannose + G10596 <=> Dolichyl phosphate + G10597 (R06260, EC 2.4.1.260). Catalysed by alpha-1,6-mannosyltransferase: ALG12 (104501772).
(11) (GlcNAc)2 (Man)8 (PP-Dol)1 => (GlcNAc)2 (Man)9 (PP-Dol)1. Dolichyl phosphate D-mannose + G10597 <=> Dolichyl phosphate + G00007 (R06261, EC 2.4.1.261). Catalysed by alpha-1,2-mannosyltransferase: ALG9.
(12) From the substrate of step 1: Dolichyl phosphate => Dolichyl beta-D-glucosyl phosphate. UDP-glucose + Dolichyl phosphate <=> UDP + Dolichyl beta-D-glucosyl phosphate (R01005, EC 2.4.1.117). Catalysed by dolichyl-phosphate beta-glucosyltransferase: ALG5 (104502389).
(13) Dolichyl beta-D-glucosyl phosphate + (GlcNAc)2 (Man)9 (PP-Dol)1 => (Glc)1 (GlcNAc)2 (Man)9 (PP-Dol)1. Dolichyl D-glucosyl phosphate + G00007 <=> Dolichyl phosphate + G10598 (R06262, EC 2.4.1.267). Catalysed by alpha-1,3-glucosyltransferase: ALG6 (104496458).
(14) (Glc)1 (GlcNAc)2 (Man)9 (PP-Dol)1 => (Glc)2 (GlcNAc)2 (Man)9 (PP-Dol)1. Dolichyl D-glucosyl phosphate + G10598 <=> Dolichyl phosphate + G10599 (R06263, EC 2.4.1.265). Catalysed by alpha-1,3-glucosyltransferase: ALG8 (104497206).
(15) (Glc)2 (GlcNAc)2 (Man)9 (PP-Dol)1 => (Glc)3 (GlcNAc)2 (Man)9 (PP-Dol)1. Dolichyl D-glucosyl phosphate + G10599 <=> Dolichyl phosphate + G00008 (R06264, EC 2.4.1.256). Catalysed by alpha-1,2-glucosyltransferase: 104497549.

Reaction sequence 2:
(1) (GlcNAc)3 (Man)5 (Asn)1 => (GlcNAc)3 (Man)3 (Asn)1. G00013 + 2 H2O <=> G00014 + 2 alpha-D-Mannose (R05984, EC 3.2.1.114). Catalysed by alpha-mannosidase II: MAN2A1 (104496142).
(2) (GlcNAc)3 (Man)3 (Asn)1 => (GlcNAc)4 (Man)3 (Asn)1. UDP-N-acetyl-D-glucosamine + G00014 <=> UDP + G00015 (R05985, EC 2.4.1.143). Catalysed by alpha-1,6-mannosyl-glycoprotein beta-1,2-N-acetylglucosaminyltransferase: MGAT2 (104494024).
(3) (GlcNAc)4 (Man)3 (Asn)1 => (GlcNAc)5 (Man)3 (Asn)1. UDP-N-acetyl-D-glucosamine + G00015 <=> UDP + G00019 (R05986, EC 2.4.1.144). Catalysed by beta-1,4-mannosyl-glycoprotein beta-1,4-N-acetylglucosaminyltransferase: MGAT3 (104496058).
(4) From the product of step 2: (GlcNAc)4 (Man)3 (Asn)1 => (GlcNAc)5 (Man)3 (Asn)1. UDP-N-acetyl-D-glucosamine + G00015 <=> UDP + G00020 (R05987, EC 2.4.1.145). Catalysed by alpha-1,3-mannosylglycoprotein beta-1,4-N-acetylglucosaminyltransferase A/B: 104491002, MGAT4B (104497727), 104498594.
(5) (GlcNAc)5 (Man)3 (Asn)1 => (GlcNAc)6 (Man)3 (Asn)1. UDP-N-acetyl-D-glucosamine + G00020 <=> UDP + G00021 (R05991, EC 2.4.1.155). Catalysed by alpha-1,3(6)-mannosylglycoprotein beta-1,6-N-acetyl-glucosaminyltransferase: MGAT5 (104496526).
(6) (GlcNAc)6 (Man)3 (Asn)1 => (GlcNAc)7 (Man)3 (Asn)1. UDP-N-acetyl-D-glucosamine + G00021 <=> UDP + G00022 (R05992, EC 2.4.1.201). Catalysed by alpha-1,3-mannosylglycoprotein beta-1,4-N-acetylglucosaminyltransferase C: MGAT4C (104500033), 104500580.
(7) From the product of step 2: (GlcNAc)4 (Man)3 (Asn)1 => Core fucose. GDP-L-fucose + G00015 <=> GDP + Core fucose (R05988, EC 2.4.1.68). Catalysed by glycoprotein 6-alpha-L-fucosyltransferase: FUT8 (104500587).
(8) Core fucose => (Gal)2 (GlcNAc)4 (LFuc)1 (Man)3 (Asn)1. 2 UDP-D-galactose + Core fucose <=> 2 UDP + G00017 (R05989, EC 2.4.1.38). Catalysed by beta-1,4-galactosyltransferase 1: B4GALT1 (104498469); beta-1,4-galactosyltransferase 2: B4GALT2 (104495225); beta-1,4-galactosyltransferase 3: B4GALT3 (104497985).
(9) (Gal)2 (GlcNAc)4 (LFuc)1 (Man)3 (Asn)1 => DS 3. 2 CMP-N-acetylneuraminate + G00017 <=> 2 CMP + DS 3 (R05990, EC 2.4.3.1). Catalysed by beta-galactoside alpha-2,6-sialyltransferase (sialyltransferase 1): ST6GAL1 (104501509).

Further reactions:
- (GlcNAc)2 (Man)9 (Asn)1 => (GlcNAc)2 (Man)8 (Asn)1. H2O + G00011 <=> D-Mannose + G10694 (R06722, EC 3.2.1.209). Catalysed by endoplasmic reticulum Man9GlcNAc2 1,2-alpha-mannosidase: MAN1B1 (104495170).
- (GlcNAc)2 (Man)8 (Asn)1 => (GlcNAc)2 (Man)5 (Asn)1. G10694 + 3 H2O <=> G00012 + 3 D-Mannose (R12479, EC 3.2.1.113). Catalysed by mannosyl-oligosaccharide alpha-1,2-mannosidase: MAN1A1 (104496145), MAN1A2 (104496902), MAN1C1 (104497758).
- (Glc)3 (GlcNAc)2 (Man)9 (PP-Dol)1 + Protein asparagine => Dolichyl diphosphate + (Glc)3 (GlcNAc)2 (Man)9 (Asn)1. Protein asparagine + G00008 <=> Dolichyl diphosphate + G00009 (R05976, EC 2.4.99.18). Catalysed by dolichyl-diphosphooligosaccharide---protein glycosyltransferase: STT3B (104498090), STT3A (104499490); dolichyl-diphosphooligosaccharide---protein glycosyltransferase subunit 1 (ribophorin I): RPN1 (104491819); dolichyl-diphosphooligosaccharide---protein glycosyltransferase subunit 2 (ribophorin II): RPN2 (104501258); dolichyl-diphosphooligosaccharide---protein glycosyltransferase subunit DDOST/WBP1: DDOST (104496040); dolichyl-diphosphooligosaccharide---protein glycosyltransferase subunit MAGT1/TUSC3: 104491356, MAGT1 (104500317); oligosaccharyltransferase complex subunit OSTC: OSTC (104494081).
- Dolichol => Dolichyl phosphate. CTP + Dolichol <=> CDP + Dolichyl phosphate (R01018, EC 2.7.1.108). Catalysed by dolichol kinase: DOLK (104497399).
- GDP-mannose + Dolichyl phosphate => Dolichyl phosphate D-mannose. GDP-mannose + Dolichyl phosphate <=> GDP + Dolichyl phosphate D-mannose (R01009, EC 2.4.1.83). Catalysed by dolichol-phosphate mannosyltransferase: DPM1 (104494782); dolichol phosphate-mannose biosynthesis regulatory protein: DPM2 (104501076).
- Dolichyl diphosphate => Dolichyl phosphate. Dolichyl diphosphate + H2O <=> Dolichyl phosphate + Orthophosphate (R01004, EC 3.6.1.43). Catalysed by dolichyldiphosphatase: DOLPP1 (104497060).
- Polyprenol => Dolichol. Dolichol + NADP+ <=> Polyprenol + NADPH + H+ (R12299, EC 1.3.1.94). Catalysed by 3-oxo-5-alpha-steroid 4-dehydrogenase 3 / polyprenol reductase: SRD5A3 (104487960).
- Polyprenol => ditrans,polycis-Polyprenal. Polyprenol + NAD+ <=> ditrans,polycis-Polyprenal + NADH + H+ (R13402, EC 1.1.1.441). Catalysed by polyprenol dehydrogenase [NAD(P)H]: DHRSX (104496520).
- ditrans,polycis-Polyprenal => Dolichal. Dolichal + NADP+ <=> ditrans,polycis-Polyprenal + NADPH + H+ (R13444, EC 1.3.1.94). Catalysed by 3-oxo-5-alpha-steroid 4-dehydrogenase 3 / polyprenol reductase: SRD5A3.
- Dolichal => Dolichol. Dolichol + NADP+ <=> Dolichal + NADPH + H+ (R13403, EC 1.1.1.441). Catalysed by polyprenol dehydrogenase [NAD(P)H]: DHRSX.

Interactions and regulation (reference wiring, genes placed by orthology):
- MAN1B1 is linked to MAN1A1/MAN1A2/MAN1C1 (relation type not given).

Other genes on the map:
- ST6GAL2 (104497675): beta-galactoside alpha-2,6-sialyltransferase 2 [K00779; EC 2.4.3.1]

Name of this pathway: N-Glycan biosynthesis - Buceros rhinoceros silvestris (rhinoceros hornbill)
KEGG pathway brhi00510
Class: Metabolism > Glycan biosynthesis and metabolism

N-glycans or asparagine-linked glycans are major constituents of glycoproteins in eukaryotes. N-glycans are covalently attached to asparagine with the consensus sequence of Asn-X-Ser/Thr by an N-glycosidic bond, GlcNAc b1- Asn. Biosynthesis of N-glycans begins on the cytoplasmic face of the ER membrane with the transferase reaction of UDP-GlcNAc and the lipid-like precursor P-Dol (dolichol phosphate) to generate GlcNAc a1- PP-Dol. After sequential addition of monosaccharides by ALG glycosyltransferases, the N-glycan precursor is attached by the OST (oligosaccharyltransferase) complex to the polypeptide chain that is being synthesized and translocated through the ER membrane. The protein-bound N-glycan precursor is subsequently trimmed, extended, and modified in the ER and Golgi by a complex series of reactions catalyzed by membrane-bound glycosidases and glycosyltransferases. N-glycans thus synthesized are classified into three types: high-mannose type, complex type, and hybrid type. Defects in N-glycan biosynthesis lead to a variety of human diseases known as congenital disorders of glycosylation.

Modules complete in this genome:
- N-glycan precursor biosynthesis (M00055)
- N-glycan biosynthesis, complex type (M00075)
